Organism: Candidatus Marinarcus aquaticus. Proteins placed by automatic annotation (unreviewed entries).

Sub-pathway: menaquinol from 1,4-dihydroxy-2-naphthoate
Step 2 of 2: demethylmenaquinone methyltransferase (EC 2.1.1.163). Genes: menG (CRV04_06870, A0A4Q0XR61)
  a 2-demethylmenaquinol + S-adenosyl-L-methionine = a menaquinol + S-adenosyl-L-homocysteine + H(+) [RHEA:42640]

Not placed at a step:
Member: aminodeoxyfutalosine synthase (EC 2.5.1.120). Genes: mqnE (CRV04_08370, A0A4Q0XNZ7)
  3-[(1-carboxyvinyl)-oxy]benzoate + S-adenosyl-L-methionine + H2O = 6-amino-6-deoxyfutalosine + hydrogencarbonate + L-methionine + H(+) [RHEA:33075]
Member: cyclic dehypoxanthinyl futalosine synthase (EC 1.21.98.1). Genes: mqnC (CRV04_03645, A0A4Q0XRJ3)
  dehypoxanthine futalosine + S-adenosyl-L-methionine = cyclic dehypoxanthinylfutalosinate + 5'-deoxyadenosine + L-methionine + H(+) [RHEA:33083]
Member: 5,8-dihydroxy-2-naphthoate synthase (EC 4.1.99.29). Genes: mqnD (CRV04_09905, A0A4Q0XS51)
  cyclic dehypoxanthinylfutalosinate = 1,4-dihydroxy-6-naphthoate + dihydroxyacetone [RHEA:33087]
Member: chorismate dehydratase (EC 4.2.1.151). Genes: mqnA (CRV04_08970, A0A4V1LNT4)
  chorismate = 3-[(1-carboxyvinyl)-oxy]benzoate + H2O [RHEA:40051]

Pathway: menaquinone biosynthesis (quinol/quinone metabolism) in Candidatus Marinarcus aquaticus.
